Pathway: Phenylalanine metabolism - Mammaliicoccus lentus
KEGG pathway mlen00360
Organism: Mammaliicoccus lentus (Prokaryotes > Bacteria > Bacilli > Mammaliicoccus)
Derived from the reference map by orthology, which does not show that the pathway is active here.
Class: Metabolism > Amino acid metabolism

Reactions:
  Phenylpyruvate <=> L-Phenylalanine. L-Phenylalanine + 2-Oxoglutarate <=> Phenylpyruvate + L-Glutamate (R00694, EC 2.6.1.9). Catalysed by histidinol-phosphate aminotransferase: H3V22_04900, hisC (H3V22_12250).
  D-Phenylalanine <=> Phenylpyruvate. D-Phenylalanine + 2-Oxoglutarate <=> Phenylpyruvate + D-Glutamate (R01582, EC 2.6.1.21). Catalysed by D-alanine transaminase: dat (H3V22_03835).

Compounds on the reference map, across all species:
Pyruvate; Acetyl-CoA; Succinate; L-Phenylalanine; L-Tyrosine; Acetaldehyde; Succinyl-CoA; Fumarate; Phenylpyruvate; trans-Cinnamate; Benzoyl-CoA; Phenylacetyl-CoA; 2-Hydroxy-2,4-pentadienoate; Phenylacetaldehyde; 4-Hydroxyphenylacetate; 3-(2-Hydroxyphenyl)propanoate; trans-2-Hydroxycinnamate; alpha-Oxo-benzeneacetic acid; 3-Oxoadipyl-CoA; D-Phenylalanine; 2-Phenylacetamide; 2-Hydroxy-3-phenylpropenoate; N-Acetyl-L-phenylalanine; 4-Hydroxy-2-oxopentanoate; 3-(2,3-Dihydroxyphenyl)propanoate; Phenylacetylglutamine; 2-Hydroxy-6-oxonona-2,4-diene-1,9-dioate; Phenethylamine; 3-Hydroxyphenylacetate; Phenylacetylglycine; Phenyllactate; Phenylpropanoate; 2-Hydroxyphenylacetate; Phenylethyl alcohol; 2,6-Dihydroxyphenylacetate; Phenylacetic acid; 3-(3-Hydroxyphenyl)propanoic acid; cis-3-(Carboxy-ethyl)-3,5-cyclo-hexadiene-1,2-diol; trans-3-Hydroxycinnamate; cis-3-(3-Carboxyethenyl)-3,5-cyclohexadiene-1,2-diol; trans-2,3-Dihydroxycinnamate; 2-Hydroxy-6-ketononatrienedioate; 5-Carboxy-2-pentenoyl-CoA; (3S)-3-Hydroxyadipyl-CoA; Phenylglyoxylyl-CoA; 3-Oxo-5,6-dehydrosuberyl-CoA; 3-Oxo-5,6-dehydrosuberyl-CoA semialdehyde; 2-Oxepin-2(3H)-ylideneacetyl-CoA; 2-(1,2-Epoxy-1,2-dihydrophenyl)acetyl-CoA; Polyporic acid

Related pathways:
  Glycolysis / Gluconeogenesis; Citrate cycle (TCA cycle); Tyrosine metabolism; Benzoate degradation; Phenylalanine, tyrosine and tryptophan biosynthesis; Styrene degradation
